Tetrahydrofolate interconversion in Lentzea waywayandensis

Class: One-carbon metabolism. Proteins placed by automatic annotation (unreviewed entries).

Member: glycine hydroxymethyltransferase (EC 2.1.2.1). Genes: glyA (SAMN04488564_104726, A0A1I6EK49), glyA (SAMN04488564_105285, A0A1I6ET06)
  (6R)-5,10-methylene-5,6,7,8-tetrahydrofolate + glycine + H2O = (6S)-5,6,7,8-tetrahydrofolate + L-serine [RHEA:15481]
Member: methylenetetrahydrofolate reductase (NADH) (EC 1.5.1.54); methylenetetrahydrofolate reductase [NAD(P)H] (EC 1.5.1.20). Genes: SAMN04488564_107164 (A0A1I6F1F3)
  (6S)-5-methyl-5,6,7,8-tetrahydrofolate + NAD(+) = (6R)-5,10-methylene-5,6,7,8-tetrahydrofolate + NADH + H(+) [RHEA:19821]
Member: methylenetetrahydrofolate dehydrogenase (NADP(+)) (EC 1.5.1.5); methenyltetrahydrofolate cyclohydrolase (EC 3.5.4.9). Genes: folD (SAMN04488564_103156, A0A1I6DVM5)
  (6R)-5,10-methylene-5,6,7,8-tetrahydrofolate + NADP(+) = (6R)-5,10-methenyltetrahydrofolate + NADPH [RHEA:22812]
  (6R)-5,10-methenyltetrahydrofolate + H2O = (6R)-10-formyltetrahydrofolate + H(+) [RHEA:23700]
